One subsystem of EMBL GEMs Amycolatopsis benzoatilytica AK 16 65, a genome-scale metabolic model of Amycolatopsis benzoatilytica AK 16 65: 15 reactions and 17 genes.
The model file names no subsystems; reactions are grouped by the subsystem or pathway that their identifiers have in BiGG, VMH, KEGG or MetaCyc, so a group may be only a fragment of its pathway.

1. Alkaline phosphatase  Dihydroneopterin, EC 3.1.3.1
   2-Amino-4-hydroxy-6-(erythro-1,2,3-trihydroxypropyl)dihydropteridine triphosphate + 3 H2O -> Dihydroneopterin + 2 H+ + 3 Phosphate  (cytosol)
   Genes: WP_051124976.1

2. Folate reductase, EC 1.5.1.3
   NADPH + Folate -> 7,8-Dihydrofolate + NADP+  (cytosol)
   Genes: WP_020665140.1

3. Glycolaldehyde dehydrogenase, EC 1.2.1.21
   Glycolaldehyde + H2O + NAD+ -> Glycolate + 2 H+ + NADH  (cytosol)
   Genes: WP_020659534.1 or WP_020661620.1 or WP_020664696.1

4. 2-amino-4-hydroxy-6-hydroxymethyldihydropteridine diphosphokinase
   ATP + 2 Amino 4 hydroxy 6 hydroxymethyl 7 8 dihydropteridine -> AMP + H+ + 2 Amino 4 hydroxy 6 hydroxymethyl 7 8 dihydropteridine diphosphate  (cytosol)
   Genes: WP_020664253.1

5. Dihydropteroate synthase, EC 2.5.1.15
   4-Aminobenzoate + 2 Amino 4 hydroxy 6 hydroxymethyl 7 8 dihydropteridine diphosphate -> Dihydropteroate + Diphosphate  (cytosol)
   Genes: WP_020657435.1 or WP_020664251.1

6. Aminomethyltransferase, EC 2.1.2.10
   5-Formyltetrahydrofolate + H+ -> H2O + 5,10-Methenyltetrahydrofolate  (cytosol)
   Genes: WP_020664655.1

7. Methenyltetrahydrofolate cyclohydrolase, EC 3.5.4.9
   H2O + 5,10-Methenyltetrahydrofolate <-> 10-Formyltetrahydrofolate + H+  (cytosol)
   Genes: WP_020662447.1 or WP_020662673.1

8. Formyltetrahydrofolate deformylase, EC 3.5.1.10
   10-Formyltetrahydrofolate + H2O -> Formate + H+ + 5,6,7,8-Tetrahydrofolate  (cytosol)
   Genes: WP_020659378.1 or WP_020662973.1

9. Glycine Cleavage System, EC 2.1.2.10
   Glycine + NAD+ + 5,6,7,8-Tetrahydrofolate -> CO2 + 5,10-Methylenetetrahydrofolate + NADH + Ammonium  (cytosol)
   Genes: WP_020659841.1

10. Methylenetetrahydrofolate dehydrogenase (NADP), EC 1.5.1.5
   5,10-Methylenetetrahydrofolate + NADP+ <-> 5,10-Methenyltetrahydrofolate + NADPH  (cytosol)
   Genes: WP_020662447.1 or WP_020662673.1

11. Tetrahydrofolate aminomethyltransferase, EC 2.1.2.10
   H2O + 5,10-Methenyltetrahydrofolate -> 5-Formyltetrahydrofolate + H+  (cytosol)
   Genes: WP_020664235.1

12. Methylenetetrahydrofolate dehydrogenase  NAD, EC 1.5.1.15
   5,10-Methylenetetrahydrofolate + NAD+ -> 5,10-Methenyltetrahydrofolate + NADH  (cytosol)
   Genes: WP_020659217.1 or WP_020662673.1

13. 5,10-methylenetetrahydrofolate reductase (NADH), EC 1.5.1.20
   2 H+ + 5,10-Methylenetetrahydrofolate + NADH -> 5-Methyltetrahydrofolate + NAD+  (cytosol)
   Genes: WP_020657747.1

14. 5,10-methylenetetrahydrofolate reductase (NADH), EC 1.5.1.20
   H+ + 5,10-Methylenetetrahydrofolate + NADH -> 5-Methyltetrahydrofolate + NAD+  (cytosol)
   Genes: WP_020657747.1

15. 5 10 methylenetetrahydrofolatereductase  NADPH, EC 1.5.1.20
   2 H+ + 5,10-Methylenetetrahydrofolate + NADPH -> 5-Methyltetrahydrofolate + NADP+  (cytosol)
   Genes: WP_020657747.1

Genes: WP_051124976.1, WP_020657435.1, WP_020664251.1, WP_020665140.1, WP_020664655.1, WP_020659378.1, WP_020662973.1, WP_020659534.1, WP_020661620.1, WP_020664696.1, WP_020659841.1, WP_020664253.1, WP_020662447.1, WP_020662673.1, WP_020659217.1, WP_020657747.1, WP_020664235.1

Subsystem: Folate Metabolism